EMBL GEMs Natronohydrobacter thiooxidans AH01: Tyrosine, Tryptophan, and Phenylalanine Metabolism
Organism: Natronohydrobacter thiooxidans AH01
19 reactions and 25 genes.
The model file names no subsystems; reactions are grouped by the subsystem or pathway that their identifiers have in BiGG, VMH, KEGG or MetaCyc, so a group may be only a fragment of its pathway.

1. 3-deoxy-D-arabino-heptulosonate 7-phosphate synthetase, EC 2.5.1.54
   D-Erythrose 4-phosphate + H2O + Phosphoenolpyruvate → 2-Dehydro-3-deoxy-D-arabino-heptonate 7-phosphate + Phosphate  (cytosol)
   Genes: WP_071795506.1

2. 3-dehydroquinate synthase, EC 4.2.3.4
   2-Dehydro-3-deoxy-D-arabino-heptonate 7-phosphate → 3-Dehydroquinate + Phosphate  (cytosol)
   Genes: WP_071795566.1

3. 3-dehydroquinate dehydratase, irreversible, EC 4.2.1.10
   3-Dehydroquinate → 3-Dehydroshikimate + H2O  (cytosol)
   Genes: WP_071798284.1

4. Shikimate dehydrogenase, EC 1.1.1.282
   3-Dehydroshikimate + H+ + NADPH ⇌ NADP+ + Shikimate  (cytosol)
   Genes: WP_071794993.1

5. Shikimate kinase, EC 2.7.1.71
   ATP + Shikimate → ADP + H+ + Shikimate 5-phosphate  (cytosol)
   Genes: WP_071795567.1

6. 3-phosphoshikimate 1-carboxyvinyltransferase, EC 2.5.1.19
   Phosphoenolpyruvate + Shikimate 5-phosphate ⇌ 5-O-(1-Carboxyvinyl)-3-phosphoshikimate + Phosphate  (cytosol)
   Genes: WP_071797542.1

7. Chorismate synthase, EC 4.2.3.5
   5-O-(1-Carboxyvinyl)-3-phosphoshikimate → Chorismate + Phosphate  (cytosol)
   Genes: WP_071794946.1

8. Anthranilate synthase, EC 4.1.3.27
   Chorismate + L-Glutamine → Anthranilate + L-Glutamate + H+ + Pyruvate  (cytosol)
   Genes: WP_071795734.1 and WP_071798166.1

9. Anthranilate phosphoribosyltransferase, EC 2.4.2.18
   Anthranilate + 5-Phospho-alpha-D-ribose 1-diphosphate → Diphosphate + N-(5-Phospho-D-ribosyl)anthranilate  (cytosol)
   Genes: WP_071795735.1 or WP_071796706.1

10. Phosphoribosylanthranilate isomerase (irreversible), EC 5.3.1.24
   N-(5-Phospho-D-ribosyl)anthranilate → 1-(2-Carboxyphenylamino)-1-deoxy-D-ribulose 5-phosphate  (cytosol)
   Genes: WP_071795529.1

11. Indole-3-glycerol-phosphate synthase, EC 4.1.1.48
   1-(2-Carboxyphenylamino)-1-deoxy-D-ribulose 5-phosphate + H+ → C'-(3-Indolyl)-glycerol 3-phosphate + CO2 + H2O  (cytosol)
   Genes: WP_071796049.1

12. Tryptophan synthase (indoleglycerol phosphate), EC 4.2.1.20
   C'-(3-Indolyl)-glycerol 3-phosphate + L-Serine → Glyceraldehyde 3-phosphate + H2O + L-Tryptophan  (cytosol)
   Genes: WP_071796065.1 and WP_071796331.1

13. Tryptophan synthase (indoleglycerol phosphate), EC 4.2.1.20
   C'-(3-Indolyl)-glycerol 3-phosphate → Glyceraldehyde 3-phosphate + Indole  (cytosol)
   Genes: WP_071796065.1

14. Tryptophan synthase (indole), EC 4.2.1.20
   Indole + L-Serine → H2O + L-Tryptophan  (cytosol)
   Genes: WP_071796331.1

15. Phenylalanine transaminase, EC 2.6.1.9
   2-Oxoglutarate + L-Phenylalanine ⇌ L-Glutamate + Phenylpyruvate  (cytosol)
   Genes: WP_071794953.1 or WP_071795098.1 or WP_071796000.1 or WP_071797345.1 or WP_071797724.1 or WP_071798138.1 or WP_071798607.1 or WP_071799207.1

16. Tyrosine transaminase, EC 2.6.1.1, 2.6.1.5, 2.6.1.57
   2-Oxoglutarate + L-Tyrosine ⇌ 3-(4-Hydroxyphenyl)pyruvate + L-Glutamate  (cytosol)
   Genes: WP_071795098.1 or WP_071796000.1 or WP_071797345.1 or WP_071797724.1 or WP_071798138.1 or WP_071799207.1

17. Chorismate mutase, EC 5.4.99.5
   Chorismate → Prephenate  (cytosol)
   Genes: WP_071799341.1

18. Prephenate dehydrogenase, EC 1.3.1.12
   NAD+ + Prephenate → 3-(4-Hydroxyphenyl)pyruvate + CO2 + NADH  (cytosol)
   Genes: WP_071794902.1 or WP_071797542.1

19. Prephenate dehydratase, EC 4.2.1.91
   H+ + Prephenate → CO2 + H2O + Phenylpyruvate  (cytosol)
   Genes: WP_071799341.1

Genes: WP_071795735.1, WP_071796706.1, WP_071795734.1, WP_071798166.1, WP_071799341.1, WP_071794946.1, WP_071795506.1, WP_071795566.1, WP_071798284.1, WP_071796049.1, WP_071794953.1, WP_071795098.1, WP_071796000.1, WP_071797345.1, WP_071797724.1, WP_071798138.1, WP_071798607.1, WP_071799207.1, WP_071794902.1, WP_071797542.1, WP_071795529.1, WP_071794993.1, WP_071795567.1, WP_071796065.1, WP_071796331.1